Pathway: Glycolysis / Gluconeogenesis - Archangium gephyra
KEGG pathway age00010
Organism: Archangium gephyra (Prokaryotes > Bacteria > Myxococcota > Archangium)
Projected from a reference pathway through KEGG orthologs, so not all of it need apply to this organism.
Class: Metabolism > Carbohydrate metabolism

[Glycolysis (Embden-Meyerhof pathway), glucose => pyruvate (module M00001, complete in this genome)]
Step 1: alpha-D-Glucose => alpha-D-Glucose 6-phosphate. ATP + alpha-D-Glucose <=> ADP + alpha-D-Glucose 6-phosphate (R01786, EC 2.7.1.2). Catalysed by glucokinase: AA314_09172. Alternatively: Polyphosphate + alpha-D-Glucose <=> Polyphosphate + alpha-D-Glucose 6-phosphate (R02189, EC 2.7.1.63). Catalysed by polyphosphate glucokinase: AA314_02575.
Step 2: alpha-D-Glucose 6-phosphate <=> D-Fructose 6-phosphate (R13199, EC 5.3.1.9). Catalysed by glucose-6-phosphate isomerase: AA314_01347.
Step 3: D-Fructose 6-phosphate => D-Fructose 1,6-bisphosphate. ATP + D-Fructose 6-phosphate <=> ADP + D-Fructose 1,6-bisphosphate (R00756, EC 2.7.1.11). Catalysed by ATP-dependent phosphofructokinase / diphosphate-dependent phosphofructokinase: AA314_02492, AA314_08997.
Step 4: D-Fructose 1,6-bisphosphate <=> Glycerone phosphate + D-Glyceraldehyde 3-phosphate (R01068, EC 4.1.2.13). Catalysed by fructose-bisphosphate aldolase, class I: AA314_05358.
Step 5: Glycerone phosphate <=> D-Glyceraldehyde 3-phosphate. D-Glyceraldehyde 3-phosphate <=> Glycerone phosphate (R01015, EC 5.3.1.1). Catalysed by triosephosphate isomerase (TIM): AA314_06826.
Step 6: D-Glyceraldehyde 3-phosphate <=> 3-Phospho-D-glyceroyl phosphate. D-Glyceraldehyde 3-phosphate + Orthophosphate + NAD+ <=> 3-Phospho-D-glyceroyl phosphate + NADH + H+ (R01061, EC 1.2.1.12). Catalysed by glyceraldehyde 3-phosphate dehydrogenase (phosphorylating): AA314_06828.
Step 7: 3-Phospho-D-glyceroyl phosphate <=> 3-Phospho-D-glycerate. ATP + 3-Phospho-D-glycerate <=> ADP + 3-Phospho-D-glyceroyl phosphate (R01512, EC 2.7.2.3). Catalysed by phosphoglycerate kinase: AA314_06827.
Step 8: 3-Phospho-D-glycerate <=> 2-Phospho-D-glycerate. 2-Phospho-D-glycerate <=> 3-Phospho-D-glycerate (R01518, EC 5.4.2.11, 5.4.2.12). Catalysed by 2,3-bisphosphoglycerate-dependent phosphoglycerate mutase: AA314_09713; 2,3-bisphosphoglycerate-independent phosphoglycerate mutase: AA314_02495.
Step 9: 2-Phospho-D-glycerate <=> Phosphoenolpyruvate. 2-Phospho-D-glycerate <=> Phosphoenolpyruvate + H2O (R00658, EC 4.2.1.11). Catalysed by enolase 1/2/3: AA314_04455.
Step 10: Phosphoenolpyruvate => Pyruvate. ATP + Pyruvate <=> ADP + Phosphoenolpyruvate (R00200, EC 2.7.1.40). Catalysed by pyruvate kinase: AA314_05011, AA314_08837.

[Pyruvate oxidation, pyruvate => acetyl-CoA (module M00307, complete in this genome)]
Step 1: Pyruvate + Thiamin diphosphate => 2-(alpha-Hydroxyethyl)thiamine diphosphate. Pyruvate + Thiamin diphosphate <=> 2-(alpha-Hydroxyethyl)thiamine diphosphate + CO2 (R00014, EC 1.2.4.1). Catalysed by pyruvate dehydrogenase E1 component subunit alpha: AA314_07086; pyruvate dehydrogenase E1 component subunit beta: AA314_07085.
Step 2: 2-(alpha-Hydroxyethyl)thiamine diphosphate + Enzyme N6-(lipoyl)lysine <=> [Dihydrolipoyllysine-residue acetyltransferase] S-acetyldihydrolipoyllysine + Thiamin diphosphate (R03270, EC 1.2.4.1). Catalysed by pyruvate dehydrogenase E1 component subunit alpha: AA314_07086; pyruvate dehydrogenase E1 component subunit beta: AA314_07085.
Step 3: [Dihydrolipoyllysine-residue acetyltransferase] S-acetyldihydrolipoyllysine <=> Acetyl-CoA + Enzyme N6-(dihydrolipoyl)lysine. Acetyl-CoA + Enzyme N6-(dihydrolipoyl)lysine <=> CoA + [Dihydrolipoyllysine-residue acetyltransferase] S-acetyldihydrolipoyllysine (R02569, EC 2.3.1.12). Catalysed by pyruvate dehydrogenase E2 component (dihydrolipoyllysine-residue acetyltransferase): AA314_06203, AA314_07084.
  Alternative to steps 1-3: Pyruvate => Acetyl-CoA. Pyruvate + CoA + NAD+ <=> Acetyl-CoA + CO2 + NADH + H+ (R00209, EC 1.2.1.104). Catalysed by pyruvate dehydrogenase E1 component subunit alpha: AA314_07086; pyruvate dehydrogenase E1 component subunit beta: AA314_07085; dihydrolipoyl dehydrogenase: AA314_06206; pyruvate dehydrogenase E2 component (dihydrolipoyllysine-residue acetyltransferase): AA314_06203, AA314_07084.
Step 4: Enzyme N6-(dihydrolipoyl)lysine <=> Enzyme N6-(lipoyl)lysine. Enzyme N6-(dihydrolipoyl)lysine + NAD+ <=> Enzyme N6-(lipoyl)lysine + NADH + H+ (R07618, EC 1.8.1.4). Catalysed by dihydrolipoyl dehydrogenase: AA314_06206.

[Gluconeogenesis, oxaloacetate => fructose-6P (module M00003, partly present)]
Step 1: Oxaloacetate => Phosphoenolpyruvate. GTP + Oxaloacetate <=> GDP + Phosphoenolpyruvate + CO2 (R00431, EC 4.1.1.32). Catalysed by phosphoenolpyruvate carboxykinase (GTP): AA314_02537. Alternatively: ITP + Oxaloacetate <=> IDP + Phosphoenolpyruvate + CO2 (R00726, EC 4.1.1.32). Catalysed by phosphoenolpyruvate carboxykinase (GTP): AA314_02537.
Step 2: Phosphoenolpyruvate <=> 2-Phospho-D-glycerate. Reaction R00658 (AA314_04455), as in step 9 of module M00001.
Step 3: 2-Phospho-D-glycerate <=> 3-Phospho-D-glycerate. Reaction R01518 (AA314_09713, AA314_02495), as in step 8 of module M00001.
Step 4: 3-Phospho-D-glycerate <=> 3-Phospho-D-glyceroyl phosphate. Reaction R01512 (AA314_06827), as in step 7 of module M00001.
Step 5: 3-Phospho-D-glyceroyl phosphate <=> D-Glyceraldehyde 3-phosphate. Reaction R01061 (AA314_06828), as in step 6 of module M00001.
Step 6: D-Glyceraldehyde 3-phosphate <=> Glycerone phosphate. Reaction R01015 (AA314_06826), as in step 5 of module M00001.
Step 7: Glycerone phosphate + D-Glyceraldehyde 3-phosphate <=> D-Fructose 1,6-bisphosphate. Reaction R01068 (AA314_05358), as in step 4 of module M00001.
Step 8: D-Fructose 1,6-bisphosphate => D-Fructose 6-phosphate. Reaction R00762. No gene is listed for this step.

[Further reactions]
  alpha-D-Glucose <=> beta-D-Glucose (R01602, EC 5.1.3.3). Catalysed by aldose 1-epimerase: AA314_07750.
  beta-D-Glucose => beta-D-Glucose 6-phosphate. ATP + beta-D-Glucose <=> ADP + beta-D-Glucose 6-phosphate (R01600, EC 2.7.1.2). Catalysed by glucokinase: AA314_09172.
  beta-D-Glucose => beta-D-Glucose 6-phosphate. Polyphosphate + beta-D-Glucose <=> Polyphosphate + beta-D-Glucose 6-phosphate (R02187, EC 2.7.1.63). Catalysed by polyphosphate glucokinase: AA314_02575.
  alpha-D-Glucose 6-phosphate <=> beta-D-Glucose 6-phosphate (R02739, EC 5.3.1.9). Catalysed by glucose-6-phosphate isomerase: AA314_01347.
  alpha-D-Glucose 6-phosphate <=> beta-D-Fructose 6-phosphate (R02740, EC 5.3.1.9). Catalysed by glucose-6-phosphate isomerase: AA314_01347.
  D-Fructose 6-phosphate <=> D-Fructose 1,6-bisphosphate. Diphosphate + D-Fructose 6-phosphate <=> Orthophosphate + D-Fructose 1,6-bisphosphate (R00764, EC 2.7.1.90). Catalysed by ATP-dependent phosphofructokinase / diphosphate-dependent phosphofructokinase: AA314_02492, AA314_08997.
  D-Glyceraldehyde 3-phosphate => 3-Phospho-D-glycerate. D-Glyceraldehyde 3-phosphate + NADP+ + H2O <=> 3-Phospho-D-glycerate + NADPH + H+ (R01058, EC 1.2.1.9). Catalysed by glyceraldehyde-3-phosphate dehydrogenase (NADP+): AA314_07791.
  Pyruvate <=> Phosphoenolpyruvate. ATP + Pyruvate + Orthophosphate <=> AMP + Phosphoenolpyruvate + Diphosphate (R00206, EC 2.7.9.1). Catalysed by pyruvate, orthophosphate dikinase: AA314_01538.
  Acetate => Acetyl-CoA. ATP + Acetate + CoA <=> AMP + Diphosphate + Acetyl-CoA (R00235, EC 6.2.1.1). Catalysed by acetyl-CoA synthetase: AA314_01912, AA314_02664, AA314_08421.
  Acetaldehyde <=> Acetate. Acetaldehyde + NAD+ + H2O <=> Acetate + NADH + H+ (R00710, EC 1.2.1.3). Catalysed by aldehyde dehydrogenase (NAD+): AA314_01577, AA314_08033; alcohol / (R,R)-butanediol / aldehyde dehydrogenase: AA314_06074.
  Acetaldehyde <=> Acetate. Acetaldehyde + NADP+ + H2O <=> Acetate + NADPH + H+ (R00711, EC 1.2.1.-). Catalysed by aldehyde dehydrogenase: AA314_01025.
  (S)-Lactate <=> Pyruvate. (S)-Lactate + NAD+ <=> Pyruvate + NADH + H+ (R00703, EC 1.1.1.27). Catalysed by L-lactate dehydrogenase: AA314_08226.
  Ethanol <=> Acetaldehyde. Ethanol + NADP+ <=> Acetaldehyde + NADPH + H+ (R00746, EC 1.1.1.2). Catalysed by alcohol dehydrogenase (NADP+): AA314_06580.
  Ethanol <=> Acetaldehyde. Ethanol + NAD+ <=> Acetaldehyde + NADH + H+ (R00754, EC 1.1.1.1). Catalysed by S-(hydroxymethyl)glutathione dehydrogenase / alcohol dehydrogenase: AA314_01905; alcohol / (R,R)-butanediol / aldehyde dehydrogenase: AA314_06074.
  D-Glucose 1-phosphate => alpha-D-Glucose. D-Glucose 1-phosphate + H2O <=> alpha-D-Glucose + Orthophosphate (R00947, EC 3.1.3.10). Catalysed by glucose-1-phosphatase: AA314_01849.
  D-Glucose 1-phosphate <=> alpha-D-Glucose 6-phosphate (R00959, EC 5.4.2.2). Catalysed by phosphoglucomutase: AA314_00268; phosphomannomutase / phosphoglucomutase: AA314_09174.

[Modules complete in this genome]
  Glycolysis, core module involving three-carbon compounds (M00002)
  Glycolysis (Embden-Meyerhof pathway), glucose => pyruvate (M00001)
  Pyruvate oxidation, pyruvate => acetyl-CoA (M00307)
